Pathway: O-Antigen nucleotide sugar biosynthesis - Henckelia pumila
KEGG pathway hpum00541
Organism: Henckelia pumila (Eukaryotes > Plants > Eudicots > African violet family)
The steps and any description are KEGG's general ones. This genome's genes are matched to them by orthology.
Only part of this genome's gene assignments is listed here.
Class: Metabolism > Glycan biosynthesis and metabolism

UDP-L-Rha biosynthesis, UDP-Glc => UDP-L-Rha (module M01021, complete in this genome)
1. UDP-glucose => UDP-4-dehydro-6-deoxy-D-glucose. UDP-glucose <=> UDP-4-dehydro-6-deoxy-D-glucose + H2O (R00293, EC 4.2.1.76). Catalysed by UDP-glucose 4,6-dehydratase: 140886996.
2. UDP-4-dehydro-6-deoxy-D-glucose <=> UDP-4-keto-rhamnose (R08704, EC 1.1.1.-, 5.1.3.-). Catalysed by 3,5-epimerase/4-reductase: 140875849.
3. UDP-4-keto-rhamnose => UDP-L-rhamnose. UDP-4-keto-rhamnose + NADPH + H+ <=> UDP-L-rhamnose + NADP+ (R08705, EC 1.1.1.-). Catalysed by 3,5-epimerase/4-reductase: 140875849.

GDP-L-Fuc biosynthesis, GDP-Man => GDP-L-Fuc (module M01016, complete in this genome)
1. GDP-mannose => GDP-4-dehydro-6-deoxy-D-mannose. GDP-mannose <=> GDP-4-dehydro-6-deoxy-D-mannose + H2O (R00888, EC 4.2.1.47). Catalysed by GDPmannose 4,6-dehydratase: 140865230.
2. GDP-4-dehydro-6-deoxy-D-mannose => GDP-L-fucose. GDP-L-fucose + NADP+ <=> GDP-4-dehydro-6-deoxy-D-mannose + NADPH + H+ (R05692, EC 1.1.1.271). Catalysed by GDP-L-fucose synthase: 140891713.

CMP-KDO biosynthesis, ribulose-5P => CMP-KDO (module M00063, partly present)
1. D-Ribulose 5-phosphate <=> D-Arabinose 5-phosphate. D-Arabinose 5-phosphate <=> D-Ribulose 5-phosphate (R01530, EC 5.3.1.13). Catalysed by arabinose-5-phosphate isomerase: 140875607.
2. D-Arabinose 5-phosphate => 3-Deoxy-D-manno-octulosonate 8-phosphate. 3-Deoxy-D-manno-octulosonate 8-phosphate + Orthophosphate <=> Phosphoenolpyruvate + D-Arabinose 5-phosphate + H2O (R03254, EC 2.5.1.55). Catalysed by 2-dehydro-3-deoxyphosphooctonate aldolase (KDO 8-P synthase): 140875192.
3. 3-Deoxy-D-manno-octulosonate 8-phosphate => 3-Deoxy-D-manno-octulosonate. Reaction R03350.
4. 3-Deoxy-D-manno-octulosonate => CMP-3-deoxy-D-manno-octulosonate. CTP + 3-Deoxy-D-manno-octulosonate <=> Diphosphate + CMP-3-deoxy-D-manno-octulosonate (R03351, EC 2.7.7.38). Catalysed by 3-deoxy-manno-octulosonate cytidylyltransferase (CMP-KDO synthetase): 140867188.

Further reactions
  D-Mannose 1-phosphate <=> GDP-mannose. GTP + D-Mannose 1-phosphate <=> Diphosphate + GDP-mannose (R00885, EC 2.7.7.13). Catalysed by mannose-1-phosphate guanylyltransferase: 140866871, 140880072.
  D-Glucose 1-phosphate <=> UDP-glucose. UTP + D-Glucose 1-phosphate <=> Diphosphate + UDP-glucose (R00289, EC 2.7.7.64, 2.7.7.9). Catalysed by UTP--glucose-1-phosphate uridylyltransferase: 140886158; UDP-sugar pyrophosphorylase: 140882278.
  N-Acetyl-alpha-D-glucosamine 1-phosphate => UDP-N-acetyl-alpha-D-glucosamine. UTP + N-Acetyl-alpha-D-glucosamine 1-phosphate <=> Diphosphate + UDP-N-acetyl-alpha-D-glucosamine (R00416, EC 2.7.7.23). Catalysed by UDP-N-acetylglucosamine/UDP-N-acetylgalactosamine diphosphorylase: 140880301.

Modules complete in this genome
  GDP-L-Fuc biosynthesis, GDP-Man => GDP-L-Fuc (M01016)
  UDP-L-Rha biosynthesis, UDP-Glc => UDP-L-Rha (M01021)
